AGORA2 Staphylococcus saprophyticus subsp saprophyticus KACC 16562: Beta-alanine metabolism
Organism: Staphylococcus saprophyticus subsp saprophyticus KACC 16562
8 reactions and 20 genes.

1. Aminobutyraldehyde Dehydrogenase, EC 1.2.1.-, 1.2.1.19, 1.2.1.3
   4-Aminobutanal + Water + Nicotinamide adenine dinucleotide => 4-Aminobutanoate + 2 proton + Nicotinamide adenine dinucleotide - reduced  (cytosol)
   Genes: (WP_002483574.1 or SSME_RS04295 or WP_002482709.1 or SSME_RS03765 or WP_002482809.1) or (WP_002483325.1 or SSME_RS07375)

2. 4-Aminobutyraldehyde:nad[c]+ oxidoreductase, EC 1.2.1.3
   4-Aminobutanal + Water + Nicotinamide adenine dinucleotide phosphate <=> 4-Aminobutanoate + 2 proton + Nicotinamide adenine dinucleotide phosphate - reduced  (cytosol)
   Genes: WP_002482709.1 or SSME_RS04295 or WP_002483574.1 or WP_002482809.1 or SSME_RS03765

3. Aspartate 1-Decarboxylase, EC 4.1.1.11, 4.1.1.15
   L-aspartate + proton => beta-alanine + Carbon dioxide  (cytosol)
   Genes: (SSME_RS04725 or WP_002482870.1) or SSME_RS11995

4. B-alanine-pyruvate aminotransferase, EC 2.6.1.18
   beta-alanine + Pyruvate <=> L-alanine + 3-oxopropanoate  (cytosol)
   Genes: WP_002482993.1

5. N-(D-1-carboxyethyl)-beta-alanine:NAD+ oxidoreductase(beta-alanine-forming)
   beta-Alanopine + Water + Nicotinamide adenine dinucleotide <=> beta-alanine + proton + Nicotinamide adenine dinucleotide - reduced + Pyruvate  (cytosol)
   Genes: WP_037537440.1 or WP_002483287.1 or SSME_RS07270 or SSME_RS00545 or SSME_RS07180

6. N-Acetyl-beta-alanine amidohydrolase
   Water + N-Acetyl-beta-alanine <=> Acetate + beta-alanine  (cytosol)
   Genes: SSME_RS10605 or WP_002483958.1

7. beta-Alanyl-CoA cmmonia-lyase
   beta-Alanyl-CoA <=> proton + Ammonium + acryloyl-CoA(4-)  (cytosol)
   Genes: WP_002483792.1 or SSME_RS09785

8. Beta-Aminopropion Aldehyde:NAD+ Oxidoreductase
   beta-Aminopropion aldehyde + Water + Nicotinamide adenine dinucleotide => beta-alanine + 2 proton + Nicotinamide adenine dinucleotide - reduced  (cytosol)
   Genes: WP_002482809.1 or SSME_RS03765 or SSME_RS04295 or WP_002483574.1 or WP_002482709.1

Genes: WP_002483574.1, SSME_RS04295, WP_002482709.1, SSME_RS03765, WP_002482809.1, WP_002483325.1, SSME_RS07375, WP_002482993.1, SSME_RS04725, WP_002482870.1, SSME_RS11995, WP_002483792.1, SSME_RS09785, WP_037537440.1, WP_002483287.1, SSME_RS07270, SSME_RS00545, SSME_RS07180, SSME_RS10605, WP_002483958.1